Organism: Mus musculus (translated from human by orthology)
Evidence: text mining, prediction, high-throughput screens or automatic expansion of pathway diagrams; not curated as such by hand

Text-mined or predicted regulation:
- E2f4 (Transcription factor E2F4) regulates transcription of [this gene product] [HTRIdb, PAZAR, DoRothEA confidence D; PMID 17531812]
- Transcription factors without a cited paper, each regulates transcription of [this gene product]: Cebpa [ARACNe-GTEx, PAZAR, DoRothEA confidence D]; Esr2 [ReMap, DoRothEA confidence D]; Ets1, Foxa1, Hnf4a, Stat1, Tfap2c, Znf263 [PAZAR, DoRothEA confidence D]; Gata2 [ENCODE-proximal, PAZAR, DoRothEA confidence D]; Zbtb7a [ENCODE-proximal]

Target: Hebp2
Identifier: Q9WU63
Protein name: Heme-binding protein 2